Organism: Wohlfahrtiimonas chitiniclastica SH04. Proteins placed by automatic annotation (unreviewed entries).

Sub-pathway: glutathione from L-cysteine and L-glutamate
Step 1 of 2: glutamate--cysteine ligase (EC 6.3.2.2). Genes: gshA (F387_00066, L8Y0T2)
  L-cysteine + L-glutamate + ATP = gamma-L-glutamyl-L-cysteine + ADP + phosphate + H(+) [RHEA:13285]
Step 2 of 2: glutathione synthase (EC 6.3.2.3). Genes: gshB (F387_00646, L8XVI9)
  gamma-L-glutamyl-L-cysteine + glycine + ATP = glutathione + ADP + phosphate + H(+) [RHEA:13557]

Pathway: glutathione biosynthesis (sulfur metabolism) in Wohlfahrtiimonas chitiniclastica SH04.
